MapMan bin: Carbohydrate metabolism > nucleotide sugar biosynthesis > UDP-D-glucose 4-epimerase
Species: Punica granatum
Database: MapMan bin assignment (PLAZA 5.0)
Identifier: 3.13.8
Parent bin: Carbohydrate metabolism > nucleotide sugar biosynthesis

Genes assigned to this bin (4):
PGR031G1935 PGR031G3530 PGR042G2043 PGR042G2220
